Pentose phosphate pathway in Collimonas fungivorans Ter331

Genome GCF_000221045.1 (Betaproteobacteria); 5 of 8 orthologous groups present.

- Zwf, Glucose-6-phosphate dehydrogenase (COG0364; EC 1.1.1.49): CFU_RS07420 (WP_041741458.1, 487 aa), CFU_RS07450 (WP_014005438.1, 490 aa)
- Rpe, Ribulose-5-phosphate 3-epimerase (COG0036; EC 5.1.3.1): CFU_RS03625 (WP_014004693.1, 221 aa)
- RpiA, Ribose 5-phosphate isomerase A (COG0120; EC 5.3.1.6): CFU_RS06695 (WP_041743081.1, 223 aa)
- TktA, Transketolase (COG0021; EC 2.2.1.1): CFU_RS08925 (WP_014005711.1, 691 aa), CFU_RS16805 (WP_014007233.1, 664 aa)
- TalB, Transaldolase (COG0176; EC 2.2.1.2): CFU_RS07395 (WP_014005424.1, 311 aa), CFU_RS15215 (WP_041742136.1, 320 aa)
Not found in this genome: Pgl (COG0363), Gnd (COG0362), RpiB (COG0698)
